Organism: Dioscorea dumetorum
Source: MapMan bin assignment (PLAZA 5.0)

Nicotinate N-methyltransferase (1):
DDU265G0012

MapMan bin: Coenzyme metabolism > NAD/NADP biosynthesis > NAD homeostasis
Identifier: 7.9.6
Parent bin: Coenzyme metabolism > NAD/NADP biosynthesis
Child terms with annotated genes: Coenzyme metabolism > NAD/NADP biosynthesis > NAD homeostasis > nicotinate N-methyltransferase (1)
